A KEGG organism pathway
Organism: Paramisgurnus dabryanus (large-scale loach) (Eukaryotes > Animals > Fishes > Cypriniformes)
Projected from a reference pathway through KEGG orthologs, so not all of it need apply to this organism.

[Reaction sequence 1]
1. Acyl-CoA + Acetyl-CoA => 3-Oxoacyl-CoA. Acyl-CoA + Acetyl-CoA <=> CoA + 3-Oxoacyl-CoA (R00391, EC 2.3.1.16). Catalysed by acetyl-CoA acyltransferase 2: acaa2 (135730394); acetyl-CoA acyltransferase: hadhb (135738386).
2. 3-Oxoacyl-CoA <=> (3S)-3-Hydroxyacyl-CoA. (3S)-3-Hydroxyacyl-CoA + NAD+ <=> 3-Oxoacyl-CoA + NADH + H+ (R01778, EC 1.1.1.211, 1.1.1.35). Catalysed by 3-hydroxyacyl-CoA dehydrogenase: hadh (135785805); enoyl-CoA hydratase / long-chain 3-hydroxyacyl-CoA dehydrogenase: hadhaa (135738388), hadhab (135778094).
3. (3S)-3-Hydroxyacyl-CoA <=> trans-2,3-Dehydroacyl-CoA. (3S)-3-Hydroxyacyl-CoA <=> trans-2,3-Dehydroacyl-CoA + H2O (R02685, EC 4.2.1.17). Catalysed by enoyl-CoA hydratase: echs1 (135787062); enoyl-CoA hydratase / long-chain 3-hydroxyacyl-CoA dehydrogenase: hadhaa, hadhab.
4. trans-2,3-Dehydroacyl-CoA => Acyl-CoA. Acyl-CoA + NADP+ <=> trans-2,3-Dehydroacyl-CoA + NADPH + H+ (R07162, EC 1.3.1.38). Catalysed by mitochondrial enoyl-[acyl-carrier protein] reductase / trans-2-enoyl-CoA reductase: mecr (135728258), 135750069.
5. From the substrate of step 1: Butanoyl-CoA + Acetyl-CoA => 3-Oxohexanoyl-CoA. Acetyl-CoA + Butanoyl-CoA <=> CoA + 3-Oxohexanoyl-CoA (R01177, EC 2.3.1.16). Catalysed by acetyl-CoA acyltransferase 2: acaa2; acetyl-CoA acyltransferase: hadhb.
6. 3-Oxohexanoyl-CoA <=> (S)-Hydroxyhexanoyl-CoA. (S)-Hydroxyhexanoyl-CoA + NAD+ <=> 3-Oxohexanoyl-CoA + NADH + H+ (R04748, EC 1.1.1.211, 1.1.1.35). Catalysed by 3-hydroxyacyl-CoA dehydrogenase: hadh; enoyl-CoA hydratase / long-chain 3-hydroxyacyl-CoA dehydrogenase: hadhaa, hadhab.
7. (S)-Hydroxyhexanoyl-CoA <=> trans-Hex-2-enoyl-CoA. (S)-Hydroxyhexanoyl-CoA <=> trans-Hex-2-enoyl-CoA + H2O (R04749, EC 4.2.1.17). Catalysed by enoyl-CoA hydratase: echs1; enoyl-CoA hydratase / long-chain 3-hydroxyacyl-CoA dehydrogenase: hadhaa, hadhab.
8. trans-Hex-2-enoyl-CoA => Hexanoyl-CoA. trans-Hex-2-enoyl-CoA + NADPH + H+ <=> Hexanoyl-CoA + NADP+ (R06985, EC 1.3.1.38). Catalysed by mitochondrial enoyl-[acyl-carrier protein] reductase / trans-2-enoyl-CoA reductase: mecr, 135750069.
9. Hexanoyl-CoA + Acetyl-CoA => 3-Oxooctanoyl-CoA. Hexanoyl-CoA + Acetyl-CoA <=> CoA + 3-Oxooctanoyl-CoA (R04747, EC 2.3.1.16). Catalysed by acetyl-CoA acyltransferase 2: acaa2; acetyl-CoA acyltransferase: hadhb.
10. 3-Oxooctanoyl-CoA <=> (S)-3-Hydroxyoctanoyl-CoA. (S)-3-Hydroxyoctanoyl-CoA + NAD+ <=> 3-Oxooctanoyl-CoA + NADH + H+ (R04745, EC 1.1.1.211, 1.1.1.35). Catalysed by 3-hydroxyacyl-CoA dehydrogenase: hadh; enoyl-CoA hydratase / long-chain 3-hydroxyacyl-CoA dehydrogenase: hadhaa, hadhab.
11. (S)-3-Hydroxyoctanoyl-CoA <=> trans-Oct-2-enoyl-CoA. (S)-3-Hydroxyoctanoyl-CoA <=> trans-Oct-2-enoyl-CoA + H2O (R04746, EC 4.2.1.17). Catalysed by enoyl-CoA hydratase: echs1; enoyl-CoA hydratase / long-chain 3-hydroxyacyl-CoA dehydrogenase: hadhaa, hadhab.
12. trans-Oct-2-enoyl-CoA => Octanoyl-CoA. Octanoyl-CoA + NADP+ <=> trans-Oct-2-enoyl-CoA + NADPH + H+ (R03776, EC 1.3.1.38). Catalysed by mitochondrial enoyl-[acyl-carrier protein] reductase / trans-2-enoyl-CoA reductase: mecr, 135750069.
13. Octanoyl-CoA + Acetyl-CoA => 3-Oxodecanoyl-CoA. Octanoyl-CoA + Acetyl-CoA <=> CoA + 3-Oxodecanoyl-CoA (R03778, EC 2.3.1.16). Catalysed by acetyl-CoA acyltransferase 2: acaa2; acetyl-CoA acyltransferase: hadhb.
14. 3-Oxodecanoyl-CoA <=> (S)-Hydroxydecanoyl-CoA. (S)-Hydroxydecanoyl-CoA + NAD+ <=> 3-Oxodecanoyl-CoA + NADH + H+ (R04743, EC 1.1.1.211, 1.1.1.35). Catalysed by 3-hydroxyacyl-CoA dehydrogenase: hadh; enoyl-CoA hydratase / long-chain 3-hydroxyacyl-CoA dehydrogenase: hadhaa, hadhab.
15. (S)-Hydroxydecanoyl-CoA <=> trans-Dec-2-enoyl-CoA. (S)-Hydroxydecanoyl-CoA <=> trans-Dec-2-enoyl-CoA + H2O (R04744, EC 4.2.1.17). Catalysed by enoyl-CoA hydratase: echs1; enoyl-CoA hydratase / long-chain 3-hydroxyacyl-CoA dehydrogenase: hadhaa, hadhab.
16. trans-Dec-2-enoyl-CoA => Decanoyl-CoA. Decanoyl-CoA + NADP+ <=> trans-Dec-2-enoyl-CoA + NADPH + H+ (R04753, EC 1.3.1.38). Catalysed by mitochondrial enoyl-[acyl-carrier protein] reductase / trans-2-enoyl-CoA reductase: mecr, 135750069.
17. Decanoyl-CoA + Acetyl-CoA => 3-Oxododecanoyl-CoA. Decanoyl-CoA + Acetyl-CoA <=> CoA + 3-Oxododecanoyl-CoA (R04742, EC 2.3.1.16). Catalysed by acetyl-CoA acyltransferase 2: acaa2; acetyl-CoA acyltransferase: hadhb.
18. 3-Oxododecanoyl-CoA <=> (S)-3-Hydroxydodecanoyl-CoA. (S)-3-Hydroxydodecanoyl-CoA + NAD+ <=> 3-Oxododecanoyl-CoA + NADH + H+ (R04741, EC 1.1.1.211, 1.1.1.35). Catalysed by 3-hydroxyacyl-CoA dehydrogenase: hadh; enoyl-CoA hydratase / long-chain 3-hydroxyacyl-CoA dehydrogenase: hadhaa, hadhab.
19. (S)-3-Hydroxydodecanoyl-CoA <=> 2-trans-Dodecenoyl-CoA. (S)-3-Hydroxydodecanoyl-CoA <=> 2-trans-Dodecenoyl-CoA + H2O (R04170, EC 4.2.1.17). Catalysed by enoyl-CoA hydratase: echs1; enoyl-CoA hydratase / long-chain 3-hydroxyacyl-CoA dehydrogenase: hadhaa, hadhab.
20. 2-trans-Dodecenoyl-CoA => Lauroyl-CoA. Lauroyl-CoA + NADP+ <=> 2-trans-Dodecenoyl-CoA + NADPH + H+ (R03856, EC 1.3.1.38). Catalysed by mitochondrial enoyl-[acyl-carrier protein] reductase / trans-2-enoyl-CoA reductase: mecr, 135750069.
21. Lauroyl-CoA + Acetyl-CoA => 3-Oxotetradecanoyl-CoA. Lauroyl-CoA + Acetyl-CoA <=> CoA + 3-Oxotetradecanoyl-CoA (R03858, EC 2.3.1.16). Catalysed by acetyl-CoA acyltransferase 2: acaa2; acetyl-CoA acyltransferase: hadhb.
22. 3-Oxotetradecanoyl-CoA <=> (S)-3-Hydroxytetradecanoyl-CoA. (S)-3-Hydroxytetradecanoyl-CoA + NAD+ <=> 3-Oxotetradecanoyl-CoA + NADH (R04739, EC 1.1.1.211, 1.1.1.35). Catalysed by 3-hydroxyacyl-CoA dehydrogenase: hadh; enoyl-CoA hydratase / long-chain 3-hydroxyacyl-CoA dehydrogenase: hadhaa, hadhab.
23. (S)-3-Hydroxytetradecanoyl-CoA <=> trans-Tetradec-2-enoyl-CoA. (S)-3-Hydroxytetradecanoyl-CoA <=> trans-Tetradec-2-enoyl-CoA + H2O (R04740, EC 4.2.1.17). Catalysed by enoyl-CoA hydratase: echs1; enoyl-CoA hydratase / long-chain 3-hydroxyacyl-CoA dehydrogenase: hadhaa, hadhab.
24. trans-Tetradec-2-enoyl-CoA => Tetradecanoyl-CoA. Tetradecanoyl-CoA + NADP+ <=> trans-Tetradec-2-enoyl-CoA + NADPH + H+ (R03989, EC 1.3.1.38). Catalysed by mitochondrial enoyl-[acyl-carrier protein] reductase / trans-2-enoyl-CoA reductase: mecr, 135750069.
25. Tetradecanoyl-CoA + Acetyl-CoA => 3-Oxopalmitoyl-CoA. Tetradecanoyl-CoA + Acetyl-CoA <=> CoA + 3-Oxopalmitoyl-CoA (R03991, EC 2.3.1.16). Catalysed by acetyl-CoA acyltransferase 2: acaa2; acetyl-CoA acyltransferase: hadhb.
26. 3-Oxopalmitoyl-CoA <=> (S)-3-Hydroxyhexadecanoyl-CoA. (S)-3-Hydroxyhexadecanoyl-CoA + NAD+ <=> 3-Oxopalmitoyl-CoA + NADH + H+ (R04737, EC 1.1.1.211, 1.1.1.35). Catalysed by 3-hydroxyacyl-CoA dehydrogenase: hadh; enoyl-CoA hydratase / long-chain 3-hydroxyacyl-CoA dehydrogenase: hadhaa, hadhab.
27. (S)-3-Hydroxyhexadecanoyl-CoA <=> trans-Hexadec-2-enoyl-CoA. (S)-3-Hydroxyhexadecanoyl-CoA <=> trans-Hexadec-2-enoyl-CoA + H2O (R04738, EC 4.2.1.17). Catalysed by enoyl-CoA hydratase: echs1; enoyl-CoA hydratase / long-chain 3-hydroxyacyl-CoA dehydrogenase: hadhaa, hadhab.
28. trans-Hexadec-2-enoyl-CoA => Palmitoyl-CoA. Palmitoyl-CoA + NADP+ <=> trans-Hexadec-2-enoyl-CoA + NADPH + H+ (R01278, EC 1.3.1.38). Catalysed by mitochondrial enoyl-[acyl-carrier protein] reductase / trans-2-enoyl-CoA reductase: mecr, 135750069.

[Further reactions]
  Palmitoyl-CoA => Hexadecanoic acid. Palmitoyl-CoA + H2O <=> CoA + Hexadecanoic acid (R01274, EC 3.1.2.2, 3.1.2.22). Catalysed by palmitoyl-protein thioesterase: ppt2a.2 (135770856), ppt2b (135779947), ppt1 (135780151); acyl-coenzyme A thioesterase 7: acot7 (135729925).
  Malonyl-CoA + Very-long-chain acyl-CoA => Very-long-chain 3-oxoacyl-CoA. Very-long-chain acyl-CoA + Malonyl-CoA <=> Very-long-chain 3-oxoacyl-CoA + CO2 + CoA (R10825, EC 2.3.1.199). Catalysed by elongation of very long chain fatty acids protein 6: elovl6 (135757922), elovl6l (135787146); elongation of very long chain fatty acids protein 2: elovl2 (135777765); elongation of very long chain fatty acids protein 5: elovl5 (135731289); elongation of very long chain fatty acids protein 1: elovl1b (135719107), elovl1a (135766669); elongation of very long chain fatty acids protein 4: elovl4a (135728239), elovl8b (135729217), elovl4b (135750246); elongation of very long chain fatty acids protein 7: elovl7a (135730520), 135745121.
  Very-long-chain 3-oxoacyl-CoA => Very-long-chain (3R)-3-hydroxyacyl-CoA. Very-long-chain (3R)-3-hydroxyacyl-CoA + NADP+ <=> Very-long-chain 3-oxoacyl-CoA + NADPH + H+ (R10826, EC 1.1.1.330). Catalysed by 17beta-estradiol 17-dehydrogenase / very-long-chain 3-oxoacyl-CoA reductase: hsd20b2 (135748803), hsd17b12b (135778699), hsd17b12a (135781471).
  Very-long-chain (3R)-3-hydroxyacyl-CoA => Very-long-chain trans-2,3-dehydroacyl-CoA. Very-long-chain (3R)-3-hydroxyacyl-CoA <=> Very-long-chain trans-2,3-dehydroacyl-CoA + H2O (R10827, EC 4.2.1.134). Catalysed by very-long-chain (3R)-3-hydroxyacyl-CoA dehydratase: hacd2 (135733439), hacd1 (135743915), hacd3 (135769574).
  Very-long-chain trans-2,3-dehydroacyl-CoA => Long-chain acyl-CoA. Very-long-chain acyl-CoA + NADP+ <=> Very-long-chain trans-2,3-dehydroacyl-CoA + NADPH + H+ (R10828, EC 1.3.1.93). Catalysed by very-long-chain enoyl-CoA reductase: tecrl2a (135740273), tecra (135744799), tecrb (135752475), tecrl2b (135764234).
  Long-chain acyl-CoA => Long-chain fatty acid. Long-chain acyl-CoA + H2O <=> Long-chain fatty acid + CoA (R09450, EC 3.1.2.2). Catalysed by acyl-coenzyme A thioesterase THEM4: them4 (135751820); acyl-coenzyme A thioesterase 7: acot7.

The pathway described above: Fatty acid elongation - Paramisgurnus dabryanus (large-scale loach)
KEGG pathway pdab00062
Class: Metabolism > Lipid metabolism

[Modules complete in this genome]
  Fatty acid elongation in endoplasmic reticulum (M00415)
  Fatty acid elongation in mitochondria (M00085)
